Organism: Mus musculus (translated from human by orthology)
Evidence: text mining, prediction, high-throughput screens or automatic expansion of pathway diagrams; not curated as such by hand

Text-mined or predicted regulation:
Transcription factors without a cited paper, each regulates transcription of [this gene product]: Batf, Bcl11a, Cebpb, E2f6, Ebf1, Ep300, Mef2a, Mef2c, Nfkb1, Pax5, Rad21, Six5, Smarcc1, Smc3, Sp1, Spi1, Srf, Tbp, Tcf12, Tfap2c, Wrnip1, Yy1 [ENCODE-distal]; Ctcf [ENCODE-distal, ENCODE-proximal, PAZAR, DoRothEA confidence D]; Foxa1, Gata2 [PAZAR, DoRothEA confidence D]

Target: Tlr6
Identifier: A0A0J9YTV4